One subsystem of Path2Models BMID000000141028, a genome-scale metabolic model of Arthroderma benhamiae (strain ATCC MYA-4681 / CBS 112371): 12 reactions and 18 genes.
The model assigns no subsystems; reactions are grouped by the KEGG pathway of their KEGG reaction, so a group may be only a fragment of its pathway. Arrows are two-way because the pipeline did not curate directions.

reaction | equation | compartment | EC | gene rule | PMID
R05982_c | 4 H2O + MNXM6479 <-> 4 D-mannopyranose + MNXM9328 | intracellular | 3.2.1.113 | ARB_00035 or ARB_01040 or ARB_03253 or ARB_05653 or ARB_07436 | -
alpha 1,2-mannosyloligosaccharide alpha-D-mannohydrolase | H2O + MNXM6479 <-> D-mannopyranose + MNXM7899 | intracellular | 3.2.1.113 | ARB_00035 or ARB_01040 or ARB_03253 or ARB_05653 or ARB_07436 | -
R05976_c | Dolichyl diphosphate + MNXM9288 <-> Protein asparagine + MNXM9308 | intracellular | 2.4.99.18 | ARB_06492 or ARB_00740 or ARB_02620 or ARB_05052 or ARB_05925 | -
UDP-N-acetyl-D-glucosamine:N-acetyl-D-glucosaminyl diphosphodolichol N-acetyl-D-glucosaminyltransferase | H(+) + UDP + N,N'-Diacetylchitobiosyldiphosphodolichol <-> UDP-N-acetyl-alpha-D-glucosamine(2-) + N-Acetyl-D-glucosaminyldiphosphodolichol | intracellular | 2.4.1.141 | ARB_00179 or ARB_07797 | -
MNXR36298_i | Dolichyl phosphate + MNXM9273 <-> Dolichyl phosphate D-mannose + MNXM9265 | intracellular | 2.4.1.260 | ARB_00142 | -
R06258_c | Dolichyl phosphate + MNXM9262 <-> Dolichyl phosphate D-mannose + (alpha-D-Mannosyl)4-beta-D-mannosyl-diacetylchitobiosyldiphosphodolichol | intracellular | 2.4.1.258 | ARB_04378 | -
R06261_c | Dolichyl phosphate D-mannose + MNXM9273 <-> (alpha-D-Mannosyl)8-beta-D-mannosyl-diacetylchitobiosyldiphosphodolichol + Dolichyl phosphate | intracellular | 2.4.1.261 | ARB_05187 | -
glycosyl transferase family 1 protein | GDP-alpha-D-mannose + MNXM9326 <-> GDP(2-) + (alpha-D-Mannosyl)4-beta-D-mannosyl-diacetylchitobiosyldiphosphodolichol | intracellular | 2.4.1.131 | ARB_00023 | -
GDPmannose:glycolipid 1,3-alpha-D-mannosyltransferase | GDP(2-) + alpha-D-Mannosyl-beta-D-mannosyl-diacetylchitobiosyldiphosphodolichol <-> beta-D-Mannosyldiacetylchitobiosyldiphosphodolichol + GDP-alpha-D-mannose | intracellular | 2.4.1.132 | ARB_02714 | -
GDPmannose:chitobiosyldiphosphodolichol beta-D-mannosyltransferase | GDP(2-) + beta-D-Mannosyldiacetylchitobiosyldiphosphodolichol <-> N,N'-Diacetylchitobiosyldiphosphodolichol + GDP-alpha-D-mannose | intracellular | 2.4.1.142 | ARB_01551 | -
GDP-mannose:glycolipid 1,2-alpha-D-mannosyltransferase | GDP-alpha-D-mannose + MNXM9296 <-> GDP(2-) + MNXM9326 | intracellular | 2.4.1.131 | ARB_00023 | -
GDP-D-mannose:D-Man-alpha-(1->3)-D-Man-beta-(1->4)-D-GlcNAc-beta-(1->4)-D-GlcNAc-diphosphodolichol alpha-6-mannosyltransferase | GDP(2-) + MNXM9296 <-> alpha-D-Mannosyl-beta-D-mannosyl-diacetylchitobiosyldiphosphodolichol + GDP-alpha-D-mannose | intracellular | 2.4.1.257 | ARB_02714 | -

Genes: ARB_00179, ARB_07797, ARB_00142, ARB_04378, ARB_00035, ARB_01040, ARB_03253, ARB_05653, ARB_07436, ARB_00023, ARB_06492, ARB_00740, ARB_02620, ARB_05052, ARB_05925, ARB_02714, ARB_01551, ARB_05187

Subsystem: Various types of N-glycan biosynthesis